EMBL GEMs Roseibacterium elongatum DSM 19469 DFL 43: Transport, Outer Membrane Porin
Organism: Roseibacterium elongatum DSM 19469 DFL 43
67 reactions and 4 genes.
The model file names no subsystems; reactions are grouped by the subsystem or pathway that their identifiers have in BiGG, VMH, KEGG or MetaCyc, so a group may be only a fragment of its pathway.

- 2',3'-Cyclic AMP [extracellular space] <-> 2',3'-Cyclic AMP [periplasm]. 23cAMP transport via diffusion (extracellular to periplasm), no gene assigned.
- 2',3'-Cyclic CMP [extracellular space] <-> 2',3'-Cyclic CMP [periplasm]. 23cCMP transport via diffusion (extracellular to periplasm), no gene assigned.
- 2',3'-Cyclic GMP [extracellular space] <-> 2',3'-Cyclic GMP [periplasm]. 23cGMP transport via diffusion (extracellular to periplasm), no gene assigned.
- 2',3'-Cyclic UMP [extracellular space] <-> 2',3'-Cyclic UMP [periplasm]. 23cUMP transport via diffusion (extracellular to periplasm), no gene assigned.
- 3 Hydroxyphenylacetic acid [extracellular space] <-> 3 Hydroxyphenylacetic acid [periplasm]. 3 hydroxyphenylacetic acid transport via diffusion extracellular to periplasm, encoded by WP_025312014.1.
- L-alanine-D-glutamate-meso-2,6-diaminoheptanedioate [extracellular space] <-> L-alanine-D-glutamate-meso-2,6-diaminoheptanedioate [periplasm]. LalaDgluMdap (tripeptide) transport via diffusion (extracellular to periplasm), no gene assigned.
- L-alanine-D-glutamate-meso-2,6-diaminoheptanedioate-D-alanine [extracellular space] <-> L-alanine-D-glutamate-meso-2,6-diaminoheptanedioate-D-alanine [periplasm]. LalaDgluMdapDala (pentapeptide) transport via diffusion (extracellular to periplasm), no gene assigned.
- Acetate [extracellular space] <-> Acetate [periplasm]. Acetate transport via diffusion (extracellular to periplasm), encoded by WP_025311834.1 or WP_051508349.1.
- Agmatine [extracellular space] <-> Agmatine [periplasm]. Agmatine transport via diffusion (extracellular to periplasm), no gene assigned.
- N-Acetyl-D-glucosamine(anhydrous)N-Acetylmuramic acid [extracellular space] <-> N-Acetyl-D-glucosamine(anhydrous)N-Acetylmuramic acid [periplasm]. GlcNAc-anhMurNAc transport via diffusion (extracellular to periplasm), no gene assigned.
- Arsenite [extracellular space] <-> Arsenite [periplasm]. Arsenite transport via diffusion (extracellular to periplasm), no gene assigned.
- L-Aspartate [extracellular space] <-> L-Aspartate [periplasm]. L-aspartate transport via diffusion (extracellular to periplasm), no gene assigned.
- Butyrate (n-C4:0) [extracellular space] <-> Butyrate (n-C4:0) [periplasm]. Butyrate transport via diffusion (extracellular to periplasm), encoded by WP_025311834.1 or WP_051508349.1.
- Calcium [extracellular space] <-> Calcium [periplasm]. Calcium (Ca+2) transport via diffusion (extracellular to periplasm) (EC 3.6.3.8), encoded by WP_025311834.1 or WP_051508349.1.
- Chloride [extracellular space] <-> Chloride [periplasm]. Chloride (Cl-1) transport via diffusion (extracellular to periplasm), encoded by WP_025311834.1 or WP_051508349.1.
- CO2 [extracellular space] <-> CO2 [periplasm]. CO2 transport via diffusion (extracellular to periplasm), encoded by WP_025311834.1 or WP_051508349.1.
- Co2+ [extracellular space] <-> Co2+ [periplasm]. Cobalt (Co+2) transport via diffusion (extracellular to periplasm), encoded by WP_025311834.1 or WP_051508349.1.
- Cu2+ [extracellular space] <-> Cu2+ [periplasm]. Copper (Cu+2) transport via diffusion (extracellular to periplasm), encoded by WP_025311834.1 or WP_051508349.1.
- D Arabinose [extracellular space] <-> D Arabinose [periplasm]. D-arabinose transport via diffusion (extracellular to periplasm), encoded by WP_025312014.1.
- Decanoate (n-C10:0) [extracellular space] <-> Decanoate (n-C10:0) [periplasm]. Decanoate transport via diffusion (extracellular to periplasm), no gene assigned.
- Ethanol [extracellular space] <-> Ethanol [periplasm]. Ethanol transport via diffusion (extracellular to periplasm), encoded by WP_025311834.1 or WP_051508349.1.
- Fe2+ [extracellular space] <-> Fe2+ [periplasm]. Iron (II) transport via diffusion (extracellular to periplasm), encoded by WP_025311834.1 or WP_051508349.1.
- Fe3+ [extracellular space] <-> Fe3+ [periplasm]. Iron (III) transport via diffusion (extracellular to periplasm), encoded by WP_025311834.1 or WP_051508349.1.
- Formamide [extracellular space] <-> Formamide [periplasm]. Formamide transport via diffusion extracellular to periplasm, no gene assigned.
- Formate [extracellular space] <-> Formate [periplasm]. Formate transport via diffusion (extracellular to periplasm), encoded by WP_025311834.1 or WP_051508349.1.
- Sn-Glycero-3-phosphocholine [extracellular space] <-> Sn-Glycero-3-phosphocholine [periplasm]. Glycero-3-phosphocholine transport via diffusion (extracellular to periplasm), no gene assigned.
- Sn-Glycero-3-phospho-1-inositol [extracellular space] <-> Sn-Glycero-3-phospho-1-inositol [periplasm]. Glycero-3-phospho-1-inositol transport via diffusion (extracellular to periplasm), no gene assigned.
- Glycerophosphoserine [extracellular space] <-> Glycerophosphoserine [periplasm]. Glycerophosphserine transport via diffusion (extracellular to periplasm), no gene assigned.
- D-Glucose [extracellular space] <-> D-Glucose [periplasm]. Glucose transport via diffusion (extracellular to periplasm), no gene assigned.
- D-Glucuronate [extracellular space] <-> D-Glucuronate [periplasm]. D-glucuronat transport via diffusion (extracellular to periplasm), encoded by WP_025311834.1 or WP_051508349.1.
- Glycerol 2-phosphate [extracellular space] <-> Glycerol 2-phosphate [periplasm]. Glycerol-2-phosphate transport via diffusion (extracellular to periplasm), no gene assigned.
- Glycerol [extracellular space] <-> Glycerol [periplasm]. Glycerol transport via diffusion (extracellular to periplasm), encoded by WP_025311834.1 or WP_051508349.1.
- Glycine [extracellular space] <-> Glycine [periplasm]. Glycine transport via diffusion (extracellular to periplasm), no gene assigned.
- H2O [extracellular space] <-> H2O [periplasm]. H2O transport via diffusion (extracellular to periplasm), encoded by WP_025311834.1 or WP_025312523.1 or WP_051508349.1 (can also be spontaneous).
- Hydrogen sulfide [extracellular space] <-> Hydrogen sulfide [periplasm]. H2s transport via diffusion (extracellular to periplasm), no gene assigned.
- H2 [extracellular space] <-> H2 [periplasm]. Hydrogen transport via diffusion (extracellular to periplasm), encoded by WP_025311834.1 or WP_051508349.1.
- L-Histidine [extracellular space] <-> L-Histidine [periplasm]. L-histidine transport via diffusion (extracellular to periplasm), no gene assigned.
- H+ [extracellular space] <-> H+ [periplasm]. Proton transport via diffusion (extracellular to periplasm), encoded by WP_025311834.1 or WP_051508349.1.
- Hexanoate (n-C6:0) [extracellular space] <-> Hexanoate (n-C6:0) [periplasm]. Hexanoate transport via diffusion (extracellular to periplasm), no gene assigned.
- Hypoxanthine [extracellular space] <-> Hypoxanthine [periplasm]. Hypoxanthine transport via diffusion (extracellular to periplasm), encoded by WP_025311834.1 or WP_051508349.1.
- L-Isoleucine [extracellular space] <-> L-Isoleucine [periplasm]. L-isoleucine transport via diffusion (extracellular to periplasm), encoded by WP_025311834.1 or WP_051508349.1.
- Myo-Inositol [extracellular space] <-> Myo-Inositol [periplasm]. Inositol transport via diffusion (extracellular to periplasm), no gene assigned.
- Potassium [extracellular space] <-> Potassium [periplasm]. Potassium transport via diffusion (extracellular to periplasm), encoded by WP_025311834.1 or WP_051508349.1.
- L-Leucine [extracellular space] <-> L-Leucine [periplasm]. L-leucine transport via diffusion (extracellular to periplasm), encoded by WP_025311834.1 or WP_051508349.1.
- L-Lysine [extracellular space] <-> L-Lysine [periplasm]. L-lysine transport via diffusion (extracellular to periplasm), encoded by WP_025311834.1 or WP_051508349.1.
- Melibiose [extracellular space] <-> Melibiose [periplasm]. Melibiose transport via diffusion (extracellular to periplasm), no gene assigned.
- Methanol [extracellular space] <-> Methanol [periplasm]. Methanol transport via diffusion (extracellular to periplasm), encoded by WP_025311834.1 or WP_051508349.1.
- L-Methionine [extracellular space] <-> L-Methionine [periplasm]. L-methionine transport via diffusion (extracellular to periplasm), no gene assigned.
- Magnesium [extracellular space] <-> Magnesium [periplasm]. Magnesium (Mg+2) transport via diffusion (extracellular to periplasm), encoded by WP_025311834.1 or WP_051508349.1.
- Molybdate [extracellular space] <-> Molybdate [periplasm]. Molybdate transport via diffusion (extracellular to periplasm), encoded by WP_025311834.1 or WP_051508349.1.
- Sodium [extracellular space] <-> Sodium [periplasm]. Sodium transport via diffusion (extracellular to periplasm), encoded by WP_025311834.1 or WP_051508349.1.
- Ammonium [extracellular space] <-> Ammonium [periplasm]. Ammonia transport via diffusion (extracellular to periplasm), encoded by WP_025311834.1 or WP_051508349.1 (can also be spontaneous).
- Nickel [extracellular space] <-> Nickel [periplasm]. Nickel transport via diffusion (extracellular to periplasm), encoded by WP_025311834.1 or WP_051508349.1.
- Nitrite [extracellular space] <-> Nitrite [periplasm]. Nitrite transport via diffusion (extracellular to periplasm), encoded by WP_025311834.1 or WP_051508349.1.
- Nitrate [extracellular space] <-> Nitrate [periplasm]. Nitrate transport via diffusion (extracellular to periplasm), encoded by WP_025311834.1 or WP_051508349.1.
- Octanoate (n-C8:0) [extracellular space] <-> Octanoate (n-C8:0) [periplasm]. Octanoate transport via diffusion (extracellular to periplasm), no gene assigned.
- Phosphate [extracellular space] <-> Phosphate [periplasm]. Phosphate transport via diffusion (extracellular to periplasm), encoded by WP_025311834.1 or WP_051508349.1.
- Propionate (n-C3:0) [extracellular space] <-> Propionate (n-C3:0) [periplasm]. Propionate transport via diffusion, encoded by WP_025311834.1 or WP_051508349.1.
- L-Prolinylglycine [extracellular space] <-> L-Prolinylglycine [periplasm]. L-Prolinylglycine transport via diffusion (extracellular to periplasm), no gene assigned.
- L-Proline [extracellular space] <-> L-Proline [periplasm]. L-proline transport via diffusion (extracellular to periplasm), no gene assigned.
- Pyruvate [extracellular space] <-> Pyruvate [periplasm]. Pyruvate transport via diffusion (extracellular to periplasm), encoded by WP_025311834.1 or WP_051508349.1.
- Sulfite [extracellular space] <-> Sulfite [periplasm]. Sulfite transport via diffusion (extracellular to periplasm), encoded by WP_025311834.1 or WP_051508349.1.
- Sulfate [extracellular space] <-> Sulfate [periplasm]. Sulfate transport via diffusion (extracellular to periplasm), encoded by WP_025311834.1 or WP_051508349.1.
- Spermidine [extracellular space] <-> Spermidine [periplasm]. Spermidine transport via diffusion (extracellular to periplasm), no gene assigned.
- Thiosulfate [extracellular space] <-> Thiosulfate [periplasm]. Thiosulfate transport via diffusion (extracellular to periplasm), encoded by WP_025311834.1 or WP_051508349.1.
- L-Valine [extracellular space] <-> L-Valine [periplasm]. L-valine transport via diffusion (extracellular to periplasm), encoded by WP_025311834.1 or WP_051508349.1.
- Zinc [extracellular space] <-> Zinc [periplasm]. Zinc (Zn+2) transport via diffusion (extracellular to periplasm), encoded by WP_025311834.1 or WP_051508349.1.

Genes: WP_025312014.1, WP_025311834.1, WP_051508349.1, WP_025312523.1